# Coenzyme metabolism > chlorophyll metabolism > chlorophyll biosynthesis > chlorophyll synthase (CHLG)

Organism: Setaria viridis
Source: MapMan bin assignment (PLAZA 5.0)

Genes assigned to this bin (1):
- LOC117856956 (chlorophyll synthase, chloroplastic)

Identifier: 7.13.1.5
Parent bin: Coenzyme metabolism > chlorophyll metabolism > chlorophyll biosynthesis
